D-galactonate degradation in Franconibacter pulveris

Class: Carbohydrate acid metabolism. Proteins placed by automatic annotation (unreviewed entries).

Sub-pathway: D-glyceraldehyde 3-phosphate and pyruvate from D-galactonate
Step 1 of 3: galactonate dehydratase (EC 4.2.1.6). Genes: dgoD (ACH50_06150, A0A0J8VRC9)
  D-galactonate = 2-dehydro-3-deoxy-D-galactonate + H2O [RHEA:18649]
